Urate degradation in Fonsecaea monophora

Class: Purine metabolism. Proteins placed by automatic annotation (unreviewed entries).

Sub-pathway: (S)-allantoin from urate
Step 1 of 3: factor independent urate hydroxylase (EC 1.7.3.3). Genes: AYO21_04625 (A0A177FAL1)
  urate + O2 + H2O = 5-hydroxyisourate + H2O2 [RHEA:21368]
